One subsystem of EMBL GEMs Halanaerobium praevalens DSM 2228, a genome-scale metabolic model of Halanaerobium praevalens DSM 2228: 14 reactions and 15 genes.
The model file names no subsystems; reactions are grouped by the subsystem or pathway that their identifiers have in BiGG, VMH, KEGG or MetaCyc, so a group may be only a fragment of its pathway.

reaction | equation | compartment | EC | gene rule | PMID
3-deoxy-D-arabino-heptulosonate 7-phosphate synthetase | D-Erythrose 4-phosphate + H2O + Phosphoenolpyruvate -> 2-Dehydro-3-deoxy-D-arabino-heptonate 7-phosphate + Phosphate | cytosol | 2.5.1.54 | WP_014554136.1 | -
3-dehydroquinate synthase | 2-Dehydro-3-deoxy-D-arabino-heptonate 7-phosphate -> 3-Dehydroquinate + Phosphate | cytosol | 4.2.3.4 | WP_014553067.1 | -
3-dehydroquinate dehydratase, irreversible | 3-Dehydroquinate -> 3-Dehydroshikimate + H2O | cytosol | 4.2.1.10 | WP_014553068.1 | -
Shikimate dehydrogenase | 3-Dehydroshikimate + H+ + NADPH <-> NADP+ + Shikimate | cytosol | 1.1.1.282 | WP_014553025.1 | -
Shikimate kinase | ATP + Shikimate -> ADP + H+ + Shikimate 5-phosphate | cytosol | 2.7.1.71 | WP_014553067.1 | -
3-phosphoshikimate 1-carboxyvinyltransferase | Phosphoenolpyruvate + Shikimate 5-phosphate <-> 5-O-(1-Carboxyvinyl)-3-phosphoshikimate + Phosphate | cytosol | 2.5.1.19 | WP_014554138.1 | -
Chorismate synthase | 5-O-(1-Carboxyvinyl)-3-phosphoshikimate -> Chorismate + Phosphate | cytosol | 4.2.3.5 | WP_014554135.1 | -
Chorismate mutase | Chorismate -> Prephenate | cytosol | 5.4.99.5 | WP_014552968.1 or WP_014554136.1 | -
Prephenate dehydrogenase | NAD+ + Prephenate -> 3-(4-Hydroxyphenyl)pyruvate + CO2 + NADH | cytosol | 1.3.1.12 | - | -
Tyrosine transaminase | 2-Oxoglutarate + L-Tyrosine <-> 3-(4-Hydroxyphenyl)pyruvate + L-Glutamate | cytosol | 2.6.1.1, 2.6.1.5, 2.6.1.57 | WP_014552342.1 or WP_014553076.1 or WP_014554137.1 | -
Phenylalanine transaminase | 2-Oxoglutarate + L-Phenylalanine <-> L-Glutamate + Phenylpyruvate | cytosol | 2.6.1.9 | WP_014552342.1 or WP_014553076.1 or WP_014554137.1 | -
Indolepyruvate ferredoxin oxidoreductase (phenylpyvurate) | CoA + Phenylpyruvate + Ferredoxin (oxidized form 4:2) <-> CO2 + H+ + Phenylacetyl-CoA + Ferredoxin (reduced form 4:2) | cytosol | - | WP_014553508.1 and WP_014553509.1 and WP_014553510.1 and WP_041607271.1 | -
Prephenate dehydratase | H+ + Prephenate -> CO2 + H2O + Phenylpyruvate | cytosol | 4.2.1.91 | - | -
Tryptophanase (L-tryptophan) | H2O + L-Tryptophan <-> Indole + Ammonium + Pyruvate | cytosol | 4.1.99.1 | WP_014554048.1 | -

Genes: WP_014552968.1, WP_014554136.1, WP_014554135.1, WP_014553067.1, WP_014553068.1, WP_014553508.1, WP_014553509.1, WP_014553510.1, WP_041607271.1, WP_014552342.1, WP_014553076.1, WP_014554137.1, WP_014554138.1, WP_014553025.1, WP_014554048.1

Subsystem: Tyrosine, Tryptophan, and Phenylalanine Metabolism